# Xylene degradation - Piscinibacter gummiphilus
KEGG pathway rgu00622
Organism: Piscinibacter gummiphilus (Prokaryotes > Bacteria > Betaproteobacteria > Piscinibacter)
Derived from the reference map by orthology, which does not show that the pathway is active here.
Class: Metabolism > Xenobiotics biodegradation and metabolism

Xylene degradation, xylene => methylbenzoate (module M00537, partly present):
(1) p-Xylene => 4-Methylbenzyl alcohol. Reaction R05288. No gene is listed for this step.
(2) 4-Methylbenzyl alcohol => p-Tolualdehyde. 4-Methylbenzyl alcohol + NAD+ <=> p-Tolualdehyde + NADH + H+ (R05282, EC 1.1.1.90). Catalysed by aryl-alcohol dehydrogenase: A4W93_07155.
(3) p-Tolualdehyde => Toluate. p-Tolualdehyde + NADP+ + H2O <=> Toluate + NADPH + H+ (R05289, EC 1.2.1.28). Catalysed by benzaldehyde dehydrogenase (NAD): A4W93_21165.
(4) New starting compound: o-Xylene => 2-Methylbenzyl alcohol. Reaction R05442. No gene is listed for this step.
(5) 2-Methylbenzyl alcohol => 2-Methylbenzaldehyde. 2-Methylbenzyl alcohol + NAD+ <=> 2-Methylbenzaldehyde + NADH + H+ (R05348, EC 1.1.1.90). Catalysed by aryl-alcohol dehydrogenase: A4W93_07155.
(6) 2-Methylbenzaldehyde => o-Toluate. 2-Methylbenzaldehyde + NADP+ + H2O <=> o-Toluate + NADPH + H+ (R05663, EC 1.2.1.28). Catalysed by benzaldehyde dehydrogenase (NAD): A4W93_21165.
(7) New starting compound: m-Xylene => 3-Methylbenzyl alcohol. Reaction R05443. No gene is listed for this step.
(8) 3-Methylbenzyl alcohol => 3-Methylbenzaldehyde. 3-Methylbenzyl alcohol + NAD+ <=> 3-Methylbenzaldehyde + NADH + H+ (R05347, EC 1.1.1.90). Catalysed by aryl-alcohol dehydrogenase: A4W93_07155.
(9) 3-Methylbenzaldehyde => m-Methylbenzoate. 3-Methylbenzaldehyde + NADP+ + H2O <=> m-Methylbenzoate + NADPH + H+ (R05664, EC 1.2.1.28). Catalysed by benzaldehyde dehydrogenase (NAD): A4W93_21165.

Further reactions:
* 2-Hydroxy-2,4-pentadienoate => 4-Hydroxy-2-oxopentanoate. 2-Hydroxy-2,4-pentadienoate + H2O <=> 4-Hydroxy-2-oxopentanoate (R02601, EC 4.2.1.80). Catalysed by 2-keto-4-pentenoate hydratase: A4W93_06690.
* 4-Hydroxy-2-oxopentanoate => Pyruvate + Acetaldehyde. Acetaldehyde + Pyruvate <=> 4-Hydroxy-2-oxopentanoate (R00750, EC 4.1.3.39). Catalysed by 4-hydroxy 2-oxovalerate aldolase: A4W93_06710.
* Acetaldehyde <=> Acetyl-CoA. Acetaldehyde + CoA + NAD+ <=> Acetyl-CoA + NADH + H+ (R00228, EC 1.2.1.10). Catalysed by acetaldehyde dehydrogenase: A4W93_06705.
* 2-Hydroxy-5-methyl-cis,cis-muconate <=> 2-Oxo-5-methyl-cis-muconate (R05389, EC 5.3.2.6). Catalysed by 4-oxalocrotonate tautomerase: A4W93_20010, A4W93_23940, A4W93_28130.

Other genes on the map:
* A4W93_00670: 2-keto-4-pentenoate hydratase
